DTDP-L-rhamnose biosynthesis in Helicobacter japonicus

Class: Carbohydrate biosynthesis. Proteins placed by automatic annotation (unreviewed entries).

Member: dTDP-4-dehydrorhamnose reductase (EC 1.1.1.133). Genes: LS65_003985 (A0A4U8TTH5)
  dTDP-beta-L-rhamnose + NADP(+) = dTDP-4-dehydro-beta-L-rhamnose + NADPH + H(+) [RHEA:21796]
